# Vesicle trafficking > exocytic trafficking > exocytosis regulation > Exocyst-associated SCD complex > component SCD1

Organism: Glycine max
Source: MapMan bin assignment (MapMan store resource 533)

Genes assigned to this bin (2):
- LOC100778326 (DENN domain and WD repeat-containing protein SCD1)
- LOC100818305 (DENN domain and WD repeat-containing protein SCD1)

Identifier: 22.4.2.1.1
Parent bin: Vesicle trafficking > exocytic trafficking > exocytosis regulation > Exocyst-associated SCD complex
